Tyrosine metabolism in Brevundimonas bacteroides DSM 4726
Subsystem of AGORA2 Brevundimonas bacteroides DSM 4726, a genome-scale metabolic model of Brevundimonas bacteroides DSM 4726, version 2.01. It holds 6 reactions and 7 genes.

1. 3, 4-Dihydroxyphenylethyleneglycol:NAD+ Oxidoreductase, EC 1.1.1.1
   3,4-Dihydroxymandelaldehyde + H+ + NADH ⇌ 3,4-Dihydroxyphenylethyleneglycol + NAD+  (cytosol)
   Genes: g.240103.CDS.563 or g.240103.CDS.2470

2. 3-Hydroxy-L-Tyrosine Carboxy-Lyase, EC 4.1.1.28
   L-dopa + H+ → CO2 + Dopamine  (cytosol)
   Genes: g.240103.CDS.1108

3. L-Tyrosine Carboxy-Lyase, EC 4.1.1.25, 4.1.1.28
   H+ + L-tyrosine → CO2 + Tyramine  (cytosol)
   Genes: g.240103.CDS.1108

4. Tyrosine Transaminase, EC 2.6.1.1, 2.6.1.5, 2.6.1.57, 2.6.1.9
   2-Oxoglutarate + L-tyrosine ⇌ 3-(4-hydroxyphenyl)pyruvate + L-glutamate  (cytosol)
   Genes: g.240103.CDS.2993 or (g.240103.CDS.2943 and g.240103.CDS.2943)

5. 4-Hydroxyphenylpyruvate:Oxygen Oxidoreductase, EC 1.13.11.27
   3-(4-hydroxyphenyl)pyruvate + O2 → CO2 + homogentisate  (cytosol)
   Genes: g.240103.CDS.2482 or g.240103.CDS.2482

6. Homogentisate:Oxygen 1, 2-Oxidoreductase (Decyclizing), EC 1.13.11.5
   homogentisate + O2 → 4-maleylacetoacetate + H+  (cytosol)
   Genes: g.240103.CDS.1785